NAD(+) biosynthesis in Suhomyces tanzawaensis NRRL Y-17324

Class: Cofactor biosynthesis. Proteins placed by automatic annotation (unreviewed entries).

Sub-pathway: NAD(+) from nicotinamide D-ribonucleotide
Step 1 of 1: nicotinamide-nucleotide adenylyltransferase (EC 2.7.7.1). Genes: CANTADRAFT_26955 (A0A1E4SEU4)
  beta-nicotinamide D-ribonucleotide + ATP + H(+) = diphosphate + NAD(+) [RHEA:21360]

Sub-pathway: nicotinate D-ribonucleotide from nicotinate
Step 1 of 1: nicotinate phosphoribosyltransferase (EC 6.3.4.21). Genes: CANTADRAFT_26771 (A0A1E4SH65)
  5-phospho-alpha-D-ribose 1-diphosphate + nicotinate + ATP + H2O = nicotinate beta-D-ribonucleotide + ADP + phosphate + diphosphate [RHEA:36163]

Sub-pathway: quinolinate from L-kynurenine
Step 1 of 3: kynurenine 3-monooxygenase (EC 1.14.13.9). Genes: BNA4 (CANTADRAFT_43644, A0A1E4SPP3)
  L-kynurenine + NADPH + O2 + H(+) = 3-hydroxy-L-kynurenine + NADP(+) + H2O [RHEA:20545]
Step 2 of 3: kynureninase (EC 3.7.1.3). Genes: BNA5 (CANTADRAFT_47871, A0A1E4SN73)
  L-kynurenine + H2O = anthranilate + L-alanine + H(+) [RHEA:16813]
  3-hydroxy-L-kynurenine + H2O = 3-hydroxyanthranilate + L-alanine + H(+) [RHEA:25143]
Step 3 of 3: 3-hydroxyanthranilate 3,4-dioxygenase (EC 1.13.11.6). Genes: BNA1 (CANTADRAFT_21332, A0A1E4SKN0)
  3-hydroxyanthranilate + O2 = (2Z,4Z)-2-amino-3-carboxymuconate 6-semialdehyde [RHEA:17953]

Sub-pathway: nicotinate D-ribonucleotide from quinolinate
Step 1 of 1: nicotinate-nucleotide diphosphorylase (carboxylating) (EC 2.4.2.19). Genes: CANTADRAFT_23652 (A0A1E4SDJ1)
  nicotinate beta-D-ribonucleotide + CO2 + diphosphate = quinolinate + 5-phospho-alpha-D-ribose 1-diphosphate + 2 H(+) [RHEA:12733]

Sub-pathway: deamido-NAD(+) from nicotinate D-ribonucleotide
Step 1 of 1: nicotinate-nucleotide adenylyltransferase (EC 2.7.7.18); nicotinamide-nucleotide adenylyltransferase (EC 2.7.7.1). Genes: CANTADRAFT_27131 (A0A1E4SCV6)
  nicotinate beta-D-ribonucleotide + ATP + H(+) = deamido-NAD(+) + diphosphate [RHEA:22860]
  beta-nicotinamide D-ribonucleotide + ATP + H(+) = diphosphate + NAD(+) [RHEA:21360]

Sub-pathway: NAD(+) from deamido-NAD(+) (L-Gln route)
Step 1 of 1: NAD(+) synthase (glutamine-hydrolyzing) (EC 6.3.5.1). Genes: CANTADRAFT_56741 (A0A1E4SC76)
  deamido-NAD(+) + L-glutamine + ATP + H2O = L-glutamate + AMP + diphosphate + NAD(+) + H(+) [RHEA:24384]
